EMBL GEMs Acinetobacter rudis DSM 24031: Anaplerotic Reactions
Organism: Acinetobacter rudis DSM 24031
8 reactions and 11 genes.
The model file names no subsystems; reactions are grouped by the subsystem or pathway that their identifiers have in BiGG, VMH, KEGG or MetaCyc, so a group may be only a fragment of its pathway.

1. Isocitrate lyase, EC 4.1.3.1
   Isocitrate => Glyoxylate + Succinate  (cytosol)
   Genes: WP_016655320.1

2. Malate synthase, EC 2.3.3.9
   Acetyl-CoA + Glyoxylate + H2O => CoA + H+ + L-Malate  (cytosol)
   Genes: WP_016656098.1

3. Malic enzyme (NAD), EC 1.1.1.39
   L-Malate + NAD+ => CO2 + NADH + Pyruvate  (cytosol)
   Genes: WP_016657987.1

4. Malic enzyme (NADP), EC 1.1.1.40
   L-Malate + NADP+ => CO2 + NADPH + Pyruvate  (cytosol)
   Genes: WP_016655441.1

5. Inorganic diphosphatase, EC 3.6.1.1
   H2O + Diphosphate => H+ + 2 Phosphate  (cytosol)
   Genes: WP_016654688.1 or WP_016656548.1 or WP_016657406.1 or WP_040331143.1 or WP_040331435.1

6. Inorganic triphosphatase, EC 3.6.1.25
   H2O + Inorganic triphosphate => H+ + Phosphate + Diphosphate  (cytosol)
   Genes: WP_016657406.1 or WP_040331143.1

7. Phosphoenolpyruvate carboxylase, EC 4.1.1.31
   CO2 + H2O + Phosphoenolpyruvate => H+ + Oxaloacetate + Phosphate  (cytosol)
   Genes: WP_016654528.1

8. Phosphoenolpyruvate carboxykinase, EC 4.1.1.49
   ATP + Oxaloacetate => ADP + CO2 + Phosphoenolpyruvate  (cytosol)
   Genes: WP_016655342.1

Genes: WP_016655320.1, WP_016656098.1, WP_016657987.1, WP_016655441.1, WP_016654688.1, WP_016656548.1, WP_016657406.1, WP_040331143.1, WP_040331435.1, WP_016654528.1, WP_016655342.1